A KEGG organism pathway
Organism: Fusobacterium periodonticum (Prokaryotes > Bacteria > Fusobacteriota > Fusobacterium)
Projected from a reference pathway through KEGG orthologs, so not all of it need apply to this organism.

Reaction sequence 1
1. Acetyl-CoA <=> Acetyl phosphate. Acetyl-CoA + Orthophosphate <=> CoA + Acetyl phosphate (R00230, EC 2.3.1.8). Catalysed by phosphate acetyltransferase: pta (C4N17_05685).
2. Acetyl phosphate <=> Acetate. ATP + Acetate <=> ADP + Acetyl phosphate (R00315, EC 2.7.2.1). Catalysed by acetate kinase: C4N17_05695.

Further reactions
Pyruvate <=> Acetyl-CoA. 2 Reduced ferredoxin + Acetyl-CoA + CO2 + 2 H+ <=> 2 Oxidized ferredoxin + Pyruvate + CoA (R01196, EC 1.2.7.1). Catalysed by pyruvate-ferredoxin/flavodoxin oxidoreductase: nifJ (C4N17_05700), nifJ (C4N17_01875).
Pyruvate <=> Acetyl-CoA. Pyruvate + CoA + Oxidized flavodoxin <=> Acetyl-CoA + CO2 + Reduced flavodoxin (R10866, EC 1.2.8.1). Catalysed by pyruvate-ferredoxin/flavodoxin oxidoreductase: nifJ.
Pyruvate <=> Phosphoenolpyruvate. ATP + Pyruvate + Orthophosphate <=> AMP + Phosphoenolpyruvate + Diphosphate (R00206, EC 2.7.9.1). Catalysed by pyruvate, orthophosphate dikinase: C4N17_00750.
Phosphoenolpyruvate => Pyruvate. ATP + Pyruvate <=> ADP + Phosphoenolpyruvate (R00200, EC 2.7.1.40). Catalysed by pyruvate kinase: C4N17_10235.
Acetyl-CoA + Formate <=> Pyruvate. Acetyl-CoA + Formate <=> CoA + Pyruvate (R00212, EC 2.3.1.54). Catalysed by formate C-acetyltransferase: pflB (C4N17_04150).
Acetyl-CoA => Acetoacetyl-CoA. 2 Acetyl-CoA <=> CoA + Acetoacetyl-CoA (R00238, EC 2.3.1.9). Catalysed by acetyl-CoA C-acetyltransferase: C4N17_02335.
Acetyl-CoA => Malonyl-CoA. ATP + Acetyl-CoA + HCO3- <=> ADP + Orthophosphate + Malonyl-CoA (R00742, EC 6.4.1.2). Catalysed by acetyl-CoA carboxylase carboxyl transferase subunit alpha: C4N17_02255; acetyl-CoA carboxylase carboxyl transferase subunit beta: C4N17_02250.
(R)-Lactate <=> Pyruvate. (R)-Lactate + NAD+ <=> Pyruvate + NADH + H+ (R00704, EC 1.1.1.28). Catalysed by D-lactate dehydrogenase: C4N17_12215.
Oxaloacetate <=> Phosphoenolpyruvate. ATP + Oxaloacetate <=> ADP + Phosphoenolpyruvate + CO2 (R00341, EC 4.1.1.49). Catalysed by phosphoenolpyruvate carboxykinase (ATP): pckA (C4N17_03370).
Phosphoenolpyruvate => Pyruvate. Nucleoside triphosphate + Pyruvate <=> NDP + Phosphoenolpyruvate (R02320, EC 2.7.1.40). Catalysed by pyruvate kinase: C4N17_10235.
Oxaloacetate => Pyruvate. Oxaloacetate + 2 Sodium cation <=> Pyruvate + CO2 + 2 Sodium cation (R12212, EC 7.2.4.2). Catalysed by oxaloacetate decarboxylase (Na+ extruding) subunit alpha: C4N17_08585; carboxybiotin decarboxylase: C4N17_03490.
(S)-Malate => (S)-Lactate. (S)-Malate <=> (S)-Lactate + CO2 (R11074, EC 4.1.1.101). Catalysed by malolactic enzyme: C4N17_06815.
Acetaldehyde <=> Acetyl-CoA. Acetaldehyde + CoA + NAD+ <=> Acetyl-CoA + NADH + H+ (R00228, EC 1.2.1.10). Catalysed by acetaldehyde dehydrogenase (acetylating): C4N17_07420.
Acetaldehyde <=> Acetate. Acetaldehyde + NAD+ + H2O <=> Acetate + NADH + H+ (R00710, EC 1.2.1.3). Catalysed by aldehyde dehydrogenase (NAD+): C4N17_12150.
(R)-S-Lactoylglutathione => (R)-Lactate. (R)-S-Lactoylglutathione + H2O <=> Glutathione + (R)-Lactate (R01736, EC 3.1.2.6). Catalysed by hydroxyacylglutathione hydrolase: C4N17_02560, C4N17_11365.
(R)-S-Lactoylglutathione <=> Methylglyoxal. (R)-S-Lactoylglutathione <=> Glutathione + Methylglyoxal (R02530, EC 4.4.1.5). Catalysed by lactoylglutathione lyase: C4N17_04335, C4N17_01355.

This pathway is Pyruvate metabolism - Fusobacterium periodonticum.
KEGG pathway fpei00620
Class: Metabolism > Carbohydrate metabolism

Modules complete in this genome
Phosphate acetyltransferase-acetate kinase pathway, acetyl-CoA => acetate (M00579)
Pyruvate oxidation, pyruvate => acetyl-CoA (M00307)
